Molybdopterin biosynthesis in Pukyongia salina RR4-38

Genome GCF_002966125.1 (Bacteroidota); 8 of 12 orthologous groups present.

- MoaA, GTP 3',8-cyclase MoaA (COG2896; EC 4.1.99.22): C5O00_RS07050 (WP_105216156.1, 335 aa)
- MoaC, Molybdenum cofactor biosynthesis enzyme MoaC (COG0315; EC 4.6.1.17): C5O00_RS07055 (WP_105216158.1, 304 aa)
- MoaE, Molybdopterin synthase catalytic subunit MoaE (COG0314; EC 2.8.1.12): C5O00_RS07060 (WP_105216160.1, 147 aa)
- MoaD, Molybdopterin synthase sulfur carrier subunit MoaD (COG1977; EC 2.8.1.12): C5O00_RS07070 (WP_105216164.1, 77 aa)
- MobA, Molybdopterin-guanine dinucleotide biosynthesis protein A (COG0746; EC 2.7.7.77): C5O00_RS07075 (WP_105216166.1, 196 aa)
- ThiF, Molybdopterin biosynthesis adenylyltransferase (COG0476; EC 2.7.7.80): C5O00_RS07065 (WP_105216162.1, 359 aa)
- MoeA, Molybdopterin Mo-transferase (COG0303; EC 2.10.1.1): C5O00_RS07090 (WP_105216172.1, 393 aa)
- MoaB, Molybdopterin adenylyltransferase MoaB/MogA (COG0521; EC 2.7.7.75): C5O00_RS07055 (WP_105216158.1, 304 aa)
Not found in this genome: ModA (COG0725), ModB (COG4149), ModC (COG4148), MobB (COG1763)
